Heme O biosynthesis in Pseudidiomarina marina

Class: Porphyrin-containing compound metabolism. Proteins placed by automatic annotation (unreviewed entries).

Sub-pathway: heme O from protoheme
Step 1 of 1: heme o synthase (EC 2.5.1.141). Genes: cyoE (CWI76_07200, A0A432YGU4)
  heme b + (2E,6E)-farnesyl diphosphate + H2O = Fe(II)-heme o + diphosphate [RHEA:28070]
